MapMan bin: RNA processing > RNA modification > adenosine deamination > tRNA adenosine deaminase (TAD1)
Species: Vanilla planifolia
Database: MapMan bin assignment (PLAZA 5.0)
Identifier: 16.5.1.1
Parent bin: RNA processing > RNA modification > adenosine deamination

Genes assigned to this bin (1):
- HPP92_001499
